Guanine degradation in Paenibacillus etheri

Class: Purine metabolism. Proteins placed by automatic annotation (unreviewed entries).

Sub-pathway: xanthine from guanine
Step 1 of 1: guanine deaminase (EC 3.5.4.3). Genes: UQ64_01035 (A0A0W1AQR3)
  guanine + H2O + H(+) = xanthine + NH4(+) [RHEA:14665]
